Propanoate metabolism in unclassified Prevotellaceae (metagenomic species pangenome msp_1828)
Subsystem of Gut microbiome atlas model msp_1828, a genome-scale metabolic model of unclassified Prevotellaceae (metagenomic species pangenome msp_1828). It holds 6 reactions.
The model file names no subsystems; reactions are grouped by the subsystem or pathway that their identifiers have in BiGG, VMH, KEGG or MetaCyc, so a group may be only a fragment of its pathway.

1. Propane-1,2-diol:NAD+ oxidoreductase (rxn01615), EC 1.1.1.77
   NADH + H+ + L-Lactaldehyde -> NAD + 1,2-Propanediol  (cytosol)

2. aldose reductase (methylglyoxal) (rxn01832), EC 1.1.1.-
   NADPH + H+ + 2-Oxopropanal -> NADP + Acetol  (cytosol)

3. Acetyl-CoA:formate C-acetyltransferase (rxn04794), EC 2.3.1.54
   CoA + 2-Oxobutyrate -> Formate + Propionyl-CoA  (cytosol)

4. acetyl-CoA:phosphate acetyltransferase (rxn00670), EC 2.3.1.8
   Phosphate + H+ + Propionyl-CoA <-> CoA + Propionyl phosphate  (cytosol)

5. ATP:acetate phosphotransferase (rxn00985), EC 2.7.2.1, 2.7.2.15
   ADP + Propionyl phosphate -> ATP + H+ + Propionate  (cytosol)

6. Propanoyl-CoA:(acceptor) 2,3-oxidoreductase (rxn06691), EC 1.3.99.3
   Propionyl-CoA + Electron-transferring flavoprotein <-> Acrylyl-CoA + Reduced electron-transferring flavoprotein  (cytosol)